Ubiquinone biosynthesis in Ladona fulva

Class: Cofactor biosynthesis. Proteins placed by automatic annotation (unreviewed entries).

Member: 3-demethylubiquinol 3-O-methyltransferase (EC 2.1.1.64); polyprenyldihydroxybenzoate methyltransferase (EC 2.1.1.114). Genes: coq3 (J437_LFUL002067, A0A8K0K0C1)
  a 3-demethylubiquinol + S-adenosyl-L-methionine = a ubiquinol + S-adenosyl-L-homocysteine + H(+) [RHEA:44380]
  a 3-demethylubiquinone + S-adenosyl-L-methionine = a ubiquinone + S-adenosyl-L-homocysteine [RHEA:81215]
  a 3,4-dihydroxy-5-(all-trans-polyprenyl)benzoate + S-adenosyl-L-methionine = a 4-hydroxy-3-methoxy-5-(all-trans-polyprenyl)benzoate + S-adenosyl-L-homocysteine + H(+) [RHEA:44452]
Member: 3-demethoxyubiquinol 3-hydroxylase (EC 1.14.99.60). Genes: coq7 (J437_LFUL000814, A0A8K0KRT4)
  a 5-methoxy-2-methyl-3-(all-trans-polyprenyl)benzene-1,4-diol + AH2 + O2 = a 3-demethylubiquinol + A + H2O [RHEA:50908]
Member: 4-hydroxy-3-methoxy-5-polyprenylbenzoate decarboxylase (EC 4.1.1.130). Genes: J437_LFUL012142 (A0A8K0KD30)
  a 4-hydroxy-3-methoxy-5-(all-trans-polyprenyl)benzoate + H(+) = a 2-methoxy-6-(all-trans-polyprenyl)phenol + CO2 [RHEA:81179]
Member: 2-methoxy-6-polyprenylphenol 4-hydroxylase (EC 1.14.15.46); 4-hydroxy-3-polyprenylbenzoate 5-hydroxylase (EC 1.14.15.45). Genes: coq6 (J437_LFUL008192, A0A8K0K3C7)
  a 2-methoxy-6-(all-trans-polyprenyl)phenol + 2 reduced [2Fe-2S]-[ferredoxin] + O2 + 2 H(+) = a 2-methoxy-6-(all-trans-polyprenyl)benzene-1,4-diol + 2 oxidized [2Fe-2S]-[ferredoxin] + H2O [RHEA:81183]
  a 4-hydroxy-3-(all-trans-polyprenyl)benzoate + 2 reduced [2Fe-2S]-[ferredoxin] + O2 + 2 H(+) = a 3,4-dihydroxy-5-(all-trans-polyprenyl)benzoate + 2 oxidized [2Fe-2S]-[ferredoxin] + H2O [RHEA:81195]
Other members. Genes: J437_LFUL002194 (A0A8K0JUB1)
